One subsystem of EMBL GEMs Nitrospira moscoviensis NSP M 1, a genome-scale metabolic model of Nitrospira moscoviensis NSP M 1: 54 reactions and 18 genes.
The model file names no subsystems; reactions are grouped by the subsystem or pathway that their identifiers have in BiGG, VMH, KEGG or MetaCyc, so a group may be only a fragment of its pathway.

1. Acyl-CoA dehydrogenase (butanoyl-CoA), EC 1.3.99.3
   Butanoyl-CoA + FAD <-> Crotonoyl-CoA + FADH2  (cytosol)

2. 3-hydroxyacyl-CoA dehydratase (3-hydroxybutanoyl-CoA), EC 4.2.1.55
   (S)-3-Hydroxybutanoyl-CoA <-> Crotonoyl-CoA + H2O  (cytosol)
   Genes: WP_053377989.1

3. Acyl-CoA dehydrogenase (hexanoyl-CoA), EC 1.3.99.3
   FAD + Hexanoyl-CoA (n-C6:0CoA) <-> FADH2 + Trans-Hex-2-enoyl-CoA  (cytosol)

4. 3-hydroxyacyl-CoA dehydratase (3-hydroxyhexanoyl-CoA), EC 4.2.1.74
   (S)-3-Hydroxyhexanoyl-CoA <-> H2O + Trans-Hex-2-enoyl-CoA  (cytosol)
   Genes: WP_053377989.1

5. Acyl-CoA dehydrogenase (octanoyl-CoA), EC 1.3.99.3
   FAD + Octanoyl-CoA (n-C8:0CoA) <-> FADH2 + Trans-Oct-2-enoyl-CoA  (cytosol)

6. 3-hydroxyacyl-CoA dehydratase (3-hydroxyoctanoyl-CoA), EC 4.2.1.74
   (S)-3-Hydroxyoctanoyl-CoA <-> H2O + Trans-Oct-2-enoyl-CoA  (cytosol)
   Genes: WP_053377989.1

7. Acyl-CoA dehydrogenase (dodecanoyl-CoA), EC 1.3.99.3
   Dodecanoyl-CoA (n-C12:0CoA) + FAD -> Trans-Dodec-2-enoyl-CoA + FADH2  (cytosol)

8. 3-hydroxyacyl-CoA dehydratase (3-hydroxydodecanoyl-CoA), EC 4.2.1.74
   (S)-3-Hydroxydodecanoyl-CoA <-> Trans-Dodec-2-enoyl-CoA + H2O  (cytosol)
   Genes: WP_053377989.1

9. Acyl-CoA dehydrogenase (tetradecanoyl-CoA), EC 1.3.99.3
   FAD + Tetradecanoyl-CoA (n-C14:0CoA) <-> FADH2 + Trans-Tetradec-2-enoyl-CoA  (cytosol)

10. 3-cis-2-trans-enoyl-CoA isomerase, EC 5.3.3.8
   Tetradecenoyl-CoA (n-C14:1CoA) <-> Trans-Tetradec-2-enoyl-CoA  (cytosol)
   Genes: WP_053377989.1 or WP_053379703.1

11. 3-hydroxyacyl-CoA dehydratase (3-hydroxytetradecanoyl-CoA), EC 4.2.1.74
   (S)-3-Hydroxytetradecanoyl-CoA <-> H2O + Trans-Tetradec-2-enoyl-CoA  (cytosol)
   Genes: WP_053377989.1

12. 3-cis-2-trans-enoyl-CoA isomerase, EC 5.3.3.8
   Hexadecenoyl-CoA (n-C16:1CoA) <-> Trans-Hexadec-2-enoyl-CoA  (cytosol)
   Genes: WP_053377989.1 or WP_053379703.1

13. 3-hydroxyacyl-CoA dehydratase (3-hydroxyhexadecanoyl-CoA), EC 4.2.1.74
   (S)-3-Hydroxyhexadecanoyl-CoA <-> H2O + Trans-Hexadec-2-enoyl-CoA  (cytosol)
   Genes: WP_053377989.1

14. 3-cis-2-trans-enoyl-CoA isomerase, EC 5.3.3.8
   Octadecenoyl-CoA (n-C18:1CoA) <-> Trans-Octadec-2-enoyl-CoA  (cytosol)
   Genes: WP_053377989.1 or WP_053379703.1

15. 3-hydroxyacyl-CoA dehydratase (3-hydroxyoctadecanoyl-CoA), EC 4.2.1.134
   (S)-3-Hydroxyoctadecanoyl-CoA <-> H2O + Trans-Octadec-2-enoyl-CoA  (cytosol)
   Genes: WP_053377989.1

16. Acetyl-CoA C-acetyltransferase, EC 2.3.1.9
   2 Acetyl-CoA <-> Acetoacetyl-CoA + CoA  (cytosol)
   Genes: WP_083447613.1

17. 3-hydroxyacyl-CoA dehydrogenase (acetoacetyl-CoA), EC 1.1.1.35
   Acetoacetyl-CoA + H+ + NADH <-> (S)-3-Hydroxybutanoyl-CoA + NAD+  (cytosol)
   Genes: WP_083447612.1

18. 3-hydroxyacyl-CoA dehydrogenase (acetoacetyl-CoA), EC 1.1.1.35
   (S)-3-Hydroxybutanoyl-CoA + NAD+ -> Acetoacetyl-CoA + H+ + NADH  (cytosol)
   Genes: WP_053379703.1

19. 3-ketoacyl-CoA thiolase, EC 2.3.1.9
   Acetoacetyl-CoA + CoA -> 2 Acetyl-CoA  (cytosol)
   Genes: WP_083447613.1

20. Acetyl-CoA C-acyltransferase (butanoyl-CoA) (r), EC 2.3.1.9
   Acetyl-CoA + Butanoyl-CoA <-> 3-Oxohexanoyl-CoA + CoA  (cytosol)
   Genes: WP_083447613.1

21. 3-hydroxyacyl-CoA dehydrogenase (3-oxohexanoyl-CoA), EC 1.1.1.35
   3-Oxohexanoyl-CoA + H+ + NADH <-> (S)-3-Hydroxyhexanoyl-CoA + NAD+  (cytosol)
   Genes: WP_083447612.1

22. 3-hydroxyacyl-CoA dehydrogenase (3-oxohexanoyl-CoA), EC 1.1.1.35
   (S)-3-Hydroxyhexanoyl-CoA + NAD+ -> 3-Oxohexanoyl-CoA + H+ + NADH  (cytosol)
   Genes: WP_053379703.1

23. Acetyl-CoA C-acyltransferase (hexanoyl-CoA) (r), EC 2.3.1.9
   Acetyl-CoA + Hexanoyl-CoA (n-C6:0CoA) <-> 3-Oxooctanoyl-CoA + CoA  (cytosol)
   Genes: WP_083447613.1

24. 3-hydroxyacyl-CoA dehydrogenase (3-oxooctanoyl-CoA), EC 1.1.1.35
   3-Oxooctanoyl-CoA + H+ + NADH <-> (S)-3-Hydroxyoctanoyl-CoA + NAD+  (cytosol)
   Genes: WP_083447612.1

25. 3-hydroxyacyl-CoA dehydrogenase (3-oxooctanoyl-CoA), EC 1.1.1.35
   (S)-3-Hydroxyoctanoyl-CoA + NAD+ -> 3-Oxooctanoyl-CoA + H+ + NADH  (cytosol)
   Genes: WP_053379703.1

26. Acetyl-CoA C-acyltransferase (octanoyl-CoA) (r), EC 2.3.1.9
   Acetyl-CoA + Octanoyl-CoA (n-C8:0CoA) <-> 3-Oxodecanoyl-CoA + CoA  (cytosol)
   Genes: WP_083447613.1

27. 3-hydroxyacyl-CoA dehydrogenase (3-oxodecanoyl-CoA), EC 1.1.1.35
   3-Oxodecanoyl-CoA + H+ + NADH <-> (S)-3-Hydroxydecanoyl-CoA + NAD+  (cytosol)
   Genes: WP_083447612.1

28. 3-hydroxyacyl-CoA dehydratase (3-hydroxydecanoyl-CoA), EC 4.2.1.74
   (S)-3-Hydroxydecanoyl-CoA <-> Trans-Dec-2-enoyl-CoA + H2O  (cytosol)
   Genes: WP_053377989.1

29. Acyl-CoA dehydrogenase (decanoyl-CoA), EC 1.3.99.3
   Decanoyl-CoA (n-C10:0CoA) + FAD <-> Trans-Dec-2-enoyl-CoA + FADH2  (cytosol)

30. 3-hydroxyacyl-CoA dehydrogenase (3-oxodecanoyl-CoA), EC 1.1.1.35
   (S)-3-Hydroxydecanoyl-CoA + NAD+ -> 3-Oxodecanoyl-CoA + H+ + NADH  (cytosol)
   Genes: WP_053379703.1

31. Acetyl-CoA C-acyltransferase (dodecanoyl-CoA) (r), EC 2.3.1.9
   Acetyl-CoA + Dodecanoyl-CoA (n-C12:0CoA) <-> 3-Oxotetradecanoyl-CoA + CoA  (cytosol)
   Genes: WP_083447613.1

32. 3-hydroxyacyl-CoA dehydrogenase (3-oxotetradecanoyl-CoA), EC 1.1.1.35
   3-Oxotetradecanoyl-CoA + H+ + NADH <-> (S)-3-Hydroxytetradecanoyl-CoA + NAD+  (cytosol)
   Genes: WP_083447612.1

33. 3-hydroxyacyl-CoA dehydrogenase (3-oxotetradecanoyl-CoA), EC 1.1.1.35
   (S)-3-Hydroxytetradecanoyl-CoA + NAD+ -> 3-Oxotetradecanoyl-CoA + H+ + NADH  (cytosol)
   Genes: WP_053379703.1

34. Acetyl-CoA C-acyltransferase (tetradecanoyl-CoA) (r), EC 2.3.1.9
   Acetyl-CoA + Tetradecanoyl-CoA (n-C14:0CoA) <-> 3-Oxohexadecanoyl-CoA + CoA  (cytosol)
   Genes: WP_083447613.1

35. 3-hydroxyacyl-CoA dehydrogenase (3-oxohexadecanoyl-CoA), EC 1.1.1.35
   3-Oxohexadecanoyl-CoA + H+ + NADH <-> (S)-3-Hydroxyhexadecanoyl-CoA + NAD+  (cytosol)
   Genes: WP_083447612.1

36. 3-hydroxyacyl-CoA dehydrogenase (3-oxohexadecanoyl-CoA), EC 1.1.1.35
   (S)-3-Hydroxyhexadecanoyl-CoA + NAD+ -> 3-Oxohexadecanoyl-CoA + H+ + NADH  (cytosol)
   Genes: WP_053379703.1

37. Acetyl-CoA acyltransferase (hexadecanoyl-CoA), (r)
   3-Oxooctadecanoyl-CoA + CoA <-> Acetyl-CoA + Palmitoyl-CoA (n-C16:0CoA)  (cytosol)
   Genes: WP_083447613.1

38. Acetyl-CoA carboxylase, EC 6.4.1.2
   Acetyl-CoA + ATP + Bicarbonate -> ADP + H+ + Malonyl-CoA + Phosphate  (cytosol)
   Genes: WP_053379113.1 and WP_053379625.1 and WP_053379651.1 and WP_083448351.1

39. Malonyl-CoA-ACP transacylase, EC 2.3.1.86
   Acyl carrier protein + Malonyl-CoA <-> CoA + Malonyl-[acyl-carrier protein]  (cytosol)
   Genes: WP_053378491.1 or (WP_053378491.1 and WP_053378493.1) or (WP_053378491.1 and WP_053379468.1)

40. Fatty acid biosynthesis (n-C12:0)
   Acetoacetyl-ACP + 14 H+ + 4 Malonyl-[acyl-carrier protein] + 10 NADPH -> 4 Acyl carrier protein + 4 CO2 + Dodecanoyl-ACP (n-C12:0ACP) + 5 H2O + 10 NADP+  (cytosol)
   Genes: WP_053378123.1 and WP_053378492.1 and WP_053378494.1 and WP_053380863.1

41. Acetyl-CoA ACP transacylase, EC 2.3.1.86
   Acyl carrier protein + Acetyl-CoA <-> Acetyl-ACP + CoA  (cytosol)
   Genes: WP_053378490.1 or WP_053378494.1

42. Beta-ketoacyl-ACP synthase, EC 2.3.1.86
   Acetyl-ACP + H+ + Malonyl-[acyl-carrier protein] -> Acyl carrier protein + Acetoacetyl-ACP + CO2  (cytosol)
   Genes: WP_053378490.1 or WP_053378494.1 or WP_053379469.1

43. Fatty acid biosynthesis (n-C14:0)
   Acetoacetyl-ACP + 17 H+ + 5 Malonyl-[acyl-carrier protein] + 12 NADPH -> 5 Acyl carrier protein + 5 CO2 + 6 H2O + Myristoyl-ACP (n-C14:0ACP) + 12 NADP+  (cytosol)
   Genes: WP_053378123.1 and WP_053378492.1 and WP_053378494.1 and WP_053380863.1

44. Fatty acid biosynthesis (n-C16:0)
   Acetoacetyl-ACP + 20 H+ + 6 Malonyl-[acyl-carrier protein] + 14 NADPH -> 6 Acyl carrier protein + 6 CO2 + 7 H2O + 14 NADP+ + Palmitoyl-ACP (n-C16:0ACP)  (cytosol)
   Genes: WP_053378123.1 and WP_053378492.1 and WP_053378494.1 and WP_053380863.1

45. 3-hydroxy-myristoyl-ACP synthesis
   Dodecanoyl-ACP (n-C12:0ACP) + 2 H+ + Malonyl-[acyl-carrier protein] + NADPH -> (R)-3-Hydroxytetradecanoyl-[acyl-carrier protein] + Acyl carrier protein + CO2 + NADP+  (cytosol)
   Genes: WP_053378492.1 and WP_053378494.1

46. Beta-ketoacyl-ACP synthase (2), EC 2.3.1.180
   Acetyl-CoA + H+ + Malonyl-[acyl-carrier protein] -> Acetoacetyl-ACP + CO2 + CoA  (cytosol)
   Genes: WP_053378490.1 or WP_053378494.1

47. Malonyl-ACP decarboxylase, EC 4.1.1.87
   H+ + Malonyl-[acyl-carrier protein] -> Acetyl-ACP + CO2  (cytosol)
   Genes: WP_053378490.1 or WP_053378494.1 or WP_053379469.1

48. Acetyl-CoA C-acyltransferase (decanoyl-CoA) (r), EC 2.3.1.9
   3-Oxododecanoyl-CoA + CoA -> Acetyl-CoA + Decanoyl-CoA (n-C10:0CoA)  (cytosol)
   Genes: WP_083447613.1

49. CDP-Diacylglycerol pyrophostatase (Ecoli)
   H2O + 0.02 CDPdiacylglycerol (E coli) -> CMP + 2 H+ + 0.02 Phosphatidate (E.coli)  (cytosol)

50. CDP-Diacylglycerol synthetase (Ecoli)
   CTP + H+ + 0.02 Phosphatidate (E.coli) <-> Diphosphate + 0.02 CDPdiacylglycerol (E coli)  (cytosol)
   Genes: WP_083447813.1

51. 3-hydroxyacyl-CoA dehydrogenase (3-oxododecanoyl-CoA), EC 1.1.1.35
   3-Oxododecanoyl-CoA + H+ + NADH <-> (S)-3-Hydroxydodecanoyl-CoA + NAD+  (cytosol)
   Genes: WP_083447612.1

52. 3-hydroxyacyl-CoA dehydrogenase (3-oxododecanoyl-CoA), EC 1.1.1.35
   (S)-3-Hydroxydodecanoyl-CoA + NAD+ -> 3-Oxododecanoyl-CoA + H+ + NADH  (cytosol)
   Genes: WP_053379703.1

53. 3-hydroxyacyl-CoA dehydrogenase (3-oxooctadecanoyl-CoA), peroxisomal, EC 1.1.1.35
   3-Oxooctadecanoyl-CoA + H+ + NADH <-> (S)-3-Hydroxyoctadecanoyl-CoA + NAD+  (cytosol)
   Genes: WP_083447612.1

54. 3-hydroxyacyl-CoA dehydrogenase (3-oxooctadecanoyl-CoA), EC 1.1.1.35
   (S)-3-Hydroxyoctadecanoyl-CoA + NAD+ -> 3-Oxooctadecanoyl-CoA + H+ + NADH  (cytosol)
   Genes: WP_053379703.1

Subsystem: Membrane Lipid Metabolism